# PRSS3
Organism: Homo sapiens
Evidence: text mining, prediction, high-throughput screens or automatic expansion of pathway diagrams; not curated as such by hand
Identifier: P35030
Protein name: Trypsin-3

Text-mined or predicted regulation:
Transcription factors without a cited paper, each regulates transcription of PRSS3: CEBPA, CTCF, ESR1, FOS, FOXA1, GATA2, SPI1 [PAZAR, DoRothEA confidence D]; HNF4A [ARACNe-GTEx, PAZAR, DoRothEA confidence D]; STAT1 [HOCOMOCO, JASPAR, PAZAR, DoRothEA confidence C]